1795827.3 (emmamglass/ProbioticsAndWomensHealth): Ether lipid metabolism
Organism: Eikenella longinqua
3 reactions and 2 genes.
The model file names no subsystems; reactions are grouped by the subsystem or pathway that their identifiers have in BiGG, VMH, KEGG or MetaCyc, so a group may be only a fragment of its pathway.
Gene identifiers with a prefix, such as ecor:SAMEA4412678_1552, appear to be sequence matches in KEGG and can belong to other species.

1. Plasmanylcholine 2-acylhydrolase (rxn07264_c), EC 3.1.1.4
   1-Radyl-2-acyl-sn-glycero-3-phosphocholine + H2O <=> 1-Alkyl-sn-glycero-3-phosphocholine + Carboxylic acid + H+  (cytosol)
   Genes: ecor:SAMEA4412678_1552

2. Plasmenylethanolamine 2-acylhydrolase (rxn07256_c), EC 3.1.1.4
   Plasmenylethanolamine + H2O <=> 1-Alkenylglycerophosphoethanolamine + Carboxylic acid + H+  (cytosol)
   Genes: ecor:SAMEA4412678_1552

3. R07385 (rxn33140_c), EC 3.1.4.4
   H2O + Plasmenylethanolamine <=> 2-Acyl-1-(1-alkenyl)-sn-glycero-3-phosphate + H+ + Aminoethanol  (cytosol)
   Genes: ppul:RO07_21795

Genes: ecor:SAMEA4412678_1552, ppul:RO07_21795